EMBL GEMs Dokdonia donghaensis DSW 1: Pyrimidine metabolism
Organism: Dokdonia donghaensis DSW 1
4 reactions and 3 genes.
The model file names no subsystems; reactions are grouped by the subsystem or pathway that their identifiers have in BiGG, VMH, KEGG or MetaCyc, so a group may be only a fragment of its pathway.

- DCMP + H+ + H2O <-> DUMP + Ammonium in the cytosol. DCMP deaminase (EC 3.5.4.12), encoded by WP_035325946.1.
- Cytidine + ITP -> CMP + H+ + IDP in the cytosol. ITP:cytidine 5'-phosphotransferase (EC 2.7.1.48), encoded by WP_035325822.1.
- H+ + IDP + Phosphoenolpyruvate -> ITP + Pyruvate in the cytosol. Pyruvate kinase(5) (EC 2.7.1.40), encoded by WP_035326129.1.
- ITP + Uridine -> H+ + IDP + UMP in the cytosol. Uridine kinase (ITP:Uridine) (EC 2.7.1.48), encoded by WP_035325822.1.